L-arginine biosynthesis in Lactovum miscens

Class: Amino-acid biosynthesis. Proteins placed by automatic annotation (unreviewed entries).

Sub-pathway: carbamoyl phosphate from bicarbonate
Step 1 of 1: carbamoyl-phosphate synthase (glutamine-hydrolyzing) (EC 6.3.5.5). Genes: carA (HNQ37_000393, A0A841C7F7)
  hydrogencarbonate + L-glutamine + 2 ATP + H2O = carbamoyl phosphate + L-glutamate + 2 ADP + phosphate + 2 H(+) [RHEA:18633]
  L-glutamine + H2O = L-glutamate + NH4(+) [RHEA:15889]
Step 1 of 1: carbamoyl-phosphate synthase (glutamine-hydrolyzing) (EC 6.3.5.5); carbamoyl-phosphate synthase (ammonia) (EC 6.3.4.16). Genes: carB (HNQ37_000394, A0A841C3X9)
  hydrogencarbonate + L-glutamine + 2 ATP + H2O = carbamoyl phosphate + L-glutamate + 2 ADP + phosphate + 2 H(+) [RHEA:18633]
  hydrogencarbonate + NH4(+) + 2 ATP = carbamoyl phosphate + 2 ADP + phosphate + 2 H(+) [RHEA:18029]

Not placed at a step:
Other members. Genes: argR (HNQ37_000860, A0A841C9V6), argR (HNQ37_001502, A0A841CBP8)
